# Steroid degradation - Citricoccus muralis
KEGG pathway cmua00984
Organism: Citricoccus muralis (Prokaryotes > Bacteria > Actinomycetota > Citricoccus)
Projected from a reference pathway through KEGG orthologs, so not all of it need apply to this organism.
Class: Metabolism > Xenobiotics biodegradation and metabolism

## Reactions
* 3-[(3aS,4S,5R,7aS)-5-Hydroxy-7a-methyl-1-oxooctahydro-1H-inden-4-yl]-3-oxopropanoyl-CoA => Acetyl-CoA + (3aS,4S,5R,7aS)-5-Hydroxy-7a-methyl-1-oxooctahydro-1H-indene-4-carboxyl-CoA. 3-[(3aS,4S,5R,7aS)-5-Hydroxy-7a-methyl-1-oxooctahydro-1H-inden-4-yl]-3-oxopropanoyl-CoA + CoA <=> (3aS,4S,5R,7aS)-5-Hydroxy-7a-methyl-1-oxooctahydro-1H-indene-4-carboxyl-CoA + Acetyl-CoA (R13479, EC 2.3.1.16). Catalysed by acetyl-CoA acyltransferase: P8192_05190.
* 9-Carboxy-6-methyl-3,7-dioxononanoyl-CoA => Acetyl-CoA + 7-Carboxy-4-methyl-5-oxoheptanoyl-CoA. 9-Carboxy-6-methyl-3,7-dioxononanoyl-CoA + CoA <=> 7-Carboxy-4-methyl-5-oxoheptanoyl-CoA + Acetyl-CoA (R13483, EC 2.3.1.16). Catalysed by acetyl-CoA acyltransferase: P8192_05190.
* Delta4-Dafachronic acid => (25S)-3-Oxocholest-4-en-26-oyl-CoA. ATP + Delta4-Dafachronic acid + CoA <=> AMP + Diphosphate + (25S)-3-Oxocholest-4-en-26-oyl-CoA (R10770, EC 6.2.1.42). Catalysed by 3-oxocholest-4-en-26-oate---CoA ligase: P8192_12330.
* (25R)-3-Oxocholest-4-en-26-oate => (25R)-3-Oxocholest-4-en-26-oyl-CoA. (25R)-3-Oxocholest-4-en-26-oate + ATP + CoA <=> (25R)-3-Oxocholest-4-en-26-oyl-CoA + AMP + Diphosphate (R13461, EC 6.2.1.42). Catalysed by 3-oxocholest-4-en-26-oate---CoA ligase: P8192_12330.
* 3,24-Dioxocholest-4-en-26-oyl-CoA => Propanoyl-CoA + 3-Oxochol-4-en-24-oyl-CoA. 3,24-Dioxocholest-4-en-26-oyl-CoA + CoA <=> 3-Oxochol-4-en-24-oyl-CoA + Propanoyl-CoA (R13467, EC 2.3.1.16). Catalysed by acetyl-CoA acyltransferase: P8192_05190.
* 3,22-Dioxochol-4-en-24-oyl-CoA => Acetyl-CoA + 3-Oxopregnene-20-carboxyl-CoA. 3,22-Dioxochol-4-en-24-oyl-CoA + CoA <=> 3-Oxopregnene-20-carboxyl-CoA + Acetyl-CoA (R13471, EC 2.3.1.16). Catalysed by acetyl-CoA acyltransferase: P8192_05190.
